A KEGG organism pathway
Organism: Corynebacterium glyciniphilum (Prokaryotes > Bacteria > Actinomycetota > Corynebacterium)
The steps and any description are KEGG's general ones. This genome's genes are matched to them by orthology.

Reactions
* 1-Acyl-sn-glycerol 3-phosphate => Phosphatidate. Phosphatidate + CoA <=> 1-Acyl-sn-glycerol 3-phosphate + Acyl-CoA (R02241, EC 2.3.1.51). Catalysed by 1-acyl-sn-glycerol-3-phosphate acyltransferase: plsC (CGLY_09820).
* 1,2-Diacyl-sn-glycerol => Triacylglycerol. Triacylglycerol + CoA <=> 1,2-Diacyl-sn-glycerol + Acyl-CoA (R02251, EC 2.3.1.20). Catalysed by diacylglycerol O-acyltransferase / trehalose O-mycolyltransferase / mycolyltransferase Ag85: CGLY_05355, CGLY_07310, cmtC2 (CGLY_15090).
* sn-Glycerol 3-phosphate => Glycerol. sn-Glycerol 3-phosphate + H2O <=> Glycerol + Orthophosphate (R00841, EC 3.1.3.21). Catalysed by glycerol-1-phosphatase: CGLY_09215.
* Glycerol => sn-Glycerol 3-phosphate. ATP + Glycerol <=> ADP + sn-Glycerol 3-phosphate (R00847, EC 2.7.1.30). Catalysed by glycerol kinase: glpK (CGLY_04380).
* 1,2-Diacyl-sn-glycerol => Phosphatidate. ATP + 1,2-Diacyl-sn-glycerol <=> ADP + Phosphatidate (R02240, EC 2.7.1.107). Catalysed by diacylglycerol kinase (ATP): dagK (CGLY_01225).
* Glycerol <=> Glycerone. Glycerol + NAD+ <=> Glycerone + NADH + H+ (R01034, EC 1.1.1.6). Catalysed by glycerol dehydrogenase: gldA (CGLY_13310).
* D-Glycerate => 2-Phospho-D-glycerate. D-Glycerate + ATP <=> 2-Phospho-D-glycerate + ADP (R08572, EC 2.7.1.165). Catalysed by glycerate 2-kinase: glxK (CGLY_11195), CGLY_14980.
* Glycerol <=> D-Glyceraldehyde. Glycerol + NADP+ <=> D-Glyceraldehyde + NADPH + H+ (R01041, EC 1.1.1.2). Catalysed by alcohol dehydrogenase (NADP+): adhC1 (CGLY_00170), adhC2 (CGLY_15890).

Name of this pathway: Glycerolipid metabolism - Corynebacterium glyciniphilum
KEGG pathway cgy00561
Class: Metabolism > Lipid metabolism
